Pentose and glucuronate interconversions - Comamonas sp. B21-038
KEGG pathway comb00040
Organism: Comamonas sp. B21-038 (Prokaryotes > Bacteria > Betaproteobacteria > Comamonas)
Projected from a reference pathway through KEGG orthologs, so not all of it need apply to this organism.
Only part of this genome's gene assignments is listed here.
Class: Metabolism > Carbohydrate metabolism

## Reactions
* D-Glucose 1-phosphate => UDP-glucose. UTP + D-Glucose 1-phosphate <=> Diphosphate + UDP-glucose (R00289, EC 2.7.7.9). Catalysed by UTP--glucose-1-phosphate uridylyltransferase: galU (MJ205_04370).
* 2-Dehydro-3-deoxy-D-gluconate <=> (4S)-4,6-Dihydroxy-2,5-dioxohexanoate. 2-Dehydro-3-deoxy-D-gluconate + NAD+ <=> (4S)-4,6-Dihydroxy-2,5-dioxohexanoate + NADH + H+ (R01542, EC 1.1.1.127). Catalysed by 2-dehydro-3-deoxy-D-gluconate 5-dehydrogenase: kduD (MJ205_05315), kduD (MJ205_06945).
* D-Ribulose 5-phosphate <=> D-Xylulose 5-phosphate (R01529, EC 5.1.3.1). Catalysed by ribulose-phosphate 3-epimerase: rpe (MJ205_22700).
